A KEGG organism pathway
Organism: Trachymyrmex septentrionalis (Eukaryotes > Animals > Insects > Hymenoptera)
The steps and any description are KEGG's general ones. This genome's genes are matched to them by orthology.
Only part of this genome's gene assignments is listed here.

## Reactions
L-Glutamate => gamma-L-Glutamyl-L-cysteine. ATP + L-Glutamate + L-Cysteine <=> ADP + Orthophosphate + gamma-L-Glutamyl-L-cysteine (R00894, EC 6.3.2.2). Catalysed by glutamate---cysteine ligase catalytic subunit: Gclc (108751312); glutamate---cysteine ligase regulatory subunit: Gclm (108748818).
gamma-L-Glutamyl-L-cysteine => L-Cysteine + 5-Oxoproline. gamma-L-Glutamyl-L-cysteine <=> 5-Oxoproline + L-Cysteine (R02743, EC 4.3.2.9). Catalysed by gamma-glutamylcyclotransferase: 108751755.
5-Oxoproline => L-Glutamate. ATP + 5-Oxoproline + 2 H2O <=> ADP + Orthophosphate + L-Glutamate (R00251, EC 3.5.2.9). Catalysed by 5-oxoprolinase (ATP-hydrolysing): 108753824.
Cys-Gly => Glycine + L-Cysteine. Cys-Gly + H2O <=> L-Cysteine + Glycine (R00899, EC 3.4.11.1). Catalysed by leucyl aminopeptidase: 108748069; cytosol aminopeptidase: 108753783.
(5-L-Glutamyl)-L-amino acid <=> 5-Oxoproline + L-Amino acid (R03749, EC 4.3.2.9). Catalysed by gamma-glutamylcyclotransferase: 108751755.
Glutathione => Glutathione disulfide. Insulin + 2 Glutathione <=> Reduced insulin + Glutathione disulfide (R02824, EC 1.8.4.2). Catalysed by protein-disulfide reductase (glutathione): 108748025.
R-S-Cysteinylglycine => S-Substituted L-cysteine + Glycine. R-S-Cysteinylglycine + H2O <=> S-Substituted L-cysteine + Glycine (R04951, EC 3.4.11.1). Catalysed by leucyl aminopeptidase: 108748069; cytosol aminopeptidase: 108753783.
Glutathione => Glutathione disulfide. Protein dithiol + Glutathione disulfide <=> Protein disulfide + 2 Glutathione (R03915, EC 1.8.4.2). Catalysed by protein-disulfide reductase (glutathione): 108748025.
Glutathione => Glutathione disulfide. 2 Glutathione + ROOH <=> Glutathione disulfide + H2O + ROH (R12578, EC 1.11.1.27). Catalysed by peroxiredoxin 6: Prx6a (108746219).
Spermidine => Spermine. S-Adenosylmethioninamine + Spermidine <=> 5'-Methylthioadenosine + Spermine (R02869, EC 2.5.1.22). Catalysed by spermine synthase: Sms (108746853).
Tryparedoxin => Tryparedoxin disulfide. 2'-Deoxyribonucleoside diphosphate + Tryparedoxin disulfide + H2O <=> Ribonucleoside diphosphate + Tryparedoxin (R08363, EC 1.17.4.1). Catalysed by ribonucleoside-diphosphate reductase subunit M2: RnrS (108746388).
Trypanothione => Trypanothione disulfide. 2'-Deoxyribonucleoside diphosphate + Trypanothione disulfide + H2O <=> Ribonucleoside diphosphate + Trypanothione (R08364, EC 1.17.4.1). Catalysed by ribonucleoside-diphosphate reductase subunit M2: RnrS.
NADP+ => NADPH. Isocitrate + NADP+ <=> 2-Oxoglutarate + CO2 + NADPH + H+ (R00267, EC 1.1.1.42). Catalysed by isocitrate dehydrogenase: Idh (108755932).
NADP+ => NADPH. 6-Phospho-D-gluconate + NADP+ <=> D-Ribulose 5-phosphate + CO2 + NADPH + H+ (R01528, EC 1.1.1.44). Catalysed by 6-phosphogluconate dehydrogenase: Pgd (108750004).
NADP+ => NADPH. beta-D-Glucose 6-phosphate + NADP+ <=> D-Glucono-1,5-lactone 6-phosphate + NADPH + H+ (R02736, EC 1.1.1.363, 1.1.1.49). Catalysed by glucose-6-phosphate 1-dehydrogenase: Zw (108751829).
L-Ornithine => Putrescine. L-Ornithine <=> Putrescine + CO2 (R00670, EC 4.1.1.17). Catalysed by ornithine decarboxylase: 108754882.
Putrescine => Spermidine. S-Adenosylmethioninamine + Putrescine <=> 5'-Methylthioadenosine + Spermidine (R01920, EC 2.5.1.16). Catalysed by spermidine synthase: SpdS (108749166).
Cadaverine => Aminopropylcadaverine. S-Adenosylmethioninamine + Cadaverine <=> 5'-Methylthioadenosine + Aminopropylcadaverine (R08359, EC 2.5.1.16). Catalysed by spermidine synthase: SpdS.

Name of this pathway: Glutathione metabolism - Trachymyrmex septentrionalis
KEGG pathway tsep00480
Class: Metabolism > Metabolism of other amino acids
